451644.16 (emmamglass/ProbioticsAndWomensHealth): D-Alanine metabolism
Organism: Mycolicibacterium senegalense
3 reactions and 7 genes.
The model file names no subsystems; reactions are grouped by the subsystem or pathway that their identifiers have in BiGG, VMH, KEGG or MetaCyc, so a group may be only a fragment of its pathway.
Gene identifiers with a prefix, such as cbq:AL705_02610, appear to be sequence matches in KEGG and can belong to other species.

- L-Alanine <-> D-Alanine in the cytosol. ALAR (EC 5.1.1.1), encoded by cbq:AL705_02610 or mft:XA26_15950 or rrs:RoseRS_2559.
- ATP + 2 D-Alanine -> ADP + Phosphate + H+ + Ala-Ala in the cytosol. ALAALAr (EC 6.3.2.4), encoded by csu:CSUB_C0972 or myv:G155_11525.
- (Ribitol phosphate)n + ATP + D-Alanine <-> O-D-Alanyl-poly(ribitol phosphate) + PPi + AMP + H+ in the cytosol. D-Alanine:poly(ribitol phosphate) ligase (AMP-forming) (EC 6.1.1.13), encoded by mxe:MYXE_01120 or slx:SLAV_37430.

Genes: cbq:AL705_02610, mft:XA26_15950, rrs:RoseRS_2559, csu:CSUB_C0972, myv:G155_11525, mxe:MYXE_01120, slx:SLAV_37430